Organism: Setaria italica
Source: MapMan bin assignment (PLAZA 5.0)

Genes assigned to this bin (1):
- Seita.5G152200

MapMan bin: Carbohydrate metabolism > nucleotide sugar biosynthesis > UDP-N-acetylglucosamine biosynthesis > de novo biosynthesis > N-acetylglucosamine-phosphate mutase
Identifier: 3.13.9.1.3
Parent bin: Carbohydrate metabolism > nucleotide sugar biosynthesis > UDP-N-acetylglucosamine biosynthesis > de novo biosynthesis
